Organism: Myxococcus stipitatus DSM 14675. Proteins placed by automatic annotation (unreviewed entries).

Sub-pathway: 7,8-diaminononanoate from 8-amino-7-oxononanoate (SAM route)
Step 1 of 1: adenosylmethionine--8-amino-7-oxononanoate transaminase (EC 2.6.1.62). Genes: bioA (MYSTI_00316, L7U592)
  (8S)-8-amino-7-oxononanoate + S-adenosyl-L-methionine = S-adenosyl-4-methylsulfanyl-2-oxobutanoate + (7R,8S)-7,8-diammoniononanoate [RHEA:16861]

Sub-pathway: biotin from 7,8-diaminononanoate
Step 1 of 2: dethiobiotin synthase (EC 6.3.3.3). Genes: bioD (MYSTI_01281, L7U810)
  (7R,8S)-7,8-diammoniononanoate + CO2 + ATP = (4R,5S)-dethiobiotin + ADP + phosphate + 3 H(+) [RHEA:15805]
  (7R,8S)-8-amino-7-(carboxyamino)nonanoate + ATP = (4R,5S)-dethiobiotin + ADP + phosphate + H(+) [RHEA:63684]
Step 2 of 2: biotin synthase (EC 2.8.1.6). Genes: bioB (MYSTI_01279, L7U4Y8)
  (4R,5S)-dethiobiotin + (sulfur carrier)-SH + 2 reduced [2Fe-2S]-[ferredoxin] + 2 S-adenosyl-L-methionine = (sulfur carrier)-H + biotin + 2 5'-deoxyadenosine + 2 L-methionine + 2 oxidized [2Fe-2S]-[ferredoxin] [RHEA:22060]

Not placed at a step:
Member: 8-amino-7-oxononanoate synthase (EC 2.3.1.47). Genes: MYSTI_01280 (L7U344)
  6-carboxyhexanoyl-[ACP] + L-alanine + H(+) = (8S)-8-amino-7-oxononanoate + holo-[ACP] + CO2 [RHEA:42288]

Pathway: biotin biosynthesis (cofactor biosynthesis) in Myxococcus stipitatus DSM 14675.
